One subsystem of EMBL GEMs Lutibacter maritimus DSM 24450, a genome-scale metabolic model of Lutibacter maritimus DSM 24450: 7 reactions and 7 genes.
The model file names no subsystems; reactions are grouped by the subsystem or pathway that their identifiers have in BiGG, VMH, KEGG or MetaCyc, so a group may be only a fragment of its pathway.

1. Acetyl CoA C acyltransferase  decanoyl CoA, EC 2.3.1.16
   Acetyl-CoA + Decanoyl CoA ⇌ 3-Oxododecanoyl-CoA + Coenzyme A  (cytosol)
   Genes: WP_090228043.1

2. Acetyl CoA C acyltransferase  dodecanoyl CoA
   Acetyl-CoA + Dodecanoyl CoA n C120CoA ⇌ 3-Oxotetradecanoyl-CoA + Coenzyme A  (cytosol)
   Genes: WP_090228043.1

3. Acyl CoA dehydrogenase  2 methylbutnoyl CoA, EC 1.3.99.2
   O2 + 2 2-Methylbutanoyl-CoA → 2 H2O + 2 Trans-2-Methylbut-2-enoyl-CoA  (cytosol)
   Genes: WP_090228048.1 or WP_090228809.1

4. Acyl CoA dehydrogenase  decanoyl CoA, EC 1.1.1, 1.3.99.3
   Nicotinamide adenine dinucleotide + Decanoyl CoA ⇌ Trans-Dec-2-enoyl-CoA + H+ + Nicotinamide adenine dinucleotide - reduced  (cytosol)
   Genes: WP_090228612.1

5. Acyl CoA dehydrogenase  dodecanoyl CoA
   Nicotinamide adenine dinucleotide + Dodecanoyl CoA n C120CoA ⇌ H+ + Nicotinamide adenine dinucleotide - reduced + Trans Dodec 2 enoyl CoA  (cytosol)
   Genes: WP_090228612.1

6. 3 hydroxyacyl CoA dehydrogenase
   Nicotinamide adenine dinucleotide + 3-Hydroxy-2-methylpropanoate → H+ + Nicotinamide adenine dinucleotide - reduced + S Methylmalonate semialdehyde  (cytosol)
   Genes: WP_090228039.1

7. B-ketoacyl synthetase (n-C14:0), EC 2.3.1.41
   Acetyl-CoA + 17 H+ + 6 Malonyl-CoA + 12 Nicotinamide adenine dinucleotide phosphate - reduced → 6 CO2 + 7 Coenzyme A + 5 H2O + 12 Nicotinamide adenine dinucleotide phosphate + Tetradecanoate (n-C14:0)  (cytosol)
   Genes: WP_090223915.1 and WP_090228450.1

Subsystem: Lipids